Target: A6HHI8
Organism: Rattus norvegicus (translated from human by orthology)
Evidence: text mining, prediction, high-throughput screens or automatic expansion of pathway diagrams; not curated as such by hand
Identifier: A6HHI8

Text-mined or predicted regulation:
1. Egr1 induces transcription of A6HHI8 [GEREDB; PMID 12734378, 15569263]
2. A6HC66 induces transcription of A6HHI8 [ExTRI; PMID 20952681]
3. Irf1 induces transcription of A6HHI8 [ExTRI; PMID 10358173]
4. Irf5 induces transcription of A6HHI8 [GEREDB; PMID 12138184]
5. Rel induces transcription of A6HHI8 [GEREDB; PMID 9349500]
6. Transcription factors without a cited paper, each regulates transcription of A6HHI8: A0A8I5ZMQ8, Ep300, Jund, Rxra [ENCODE-distal]; Mitf, Tp53 [PAZAR, DoRothEA confidence D]; Spi1 [ARACNe-GTEx, ENCODE-proximal, PAZAR, DoRothEA confidence D]